2529381.3 (emmamglass/ProbioticsAndWomensHealth): Glycolysis / Gluconeogenesis
Organism: Enterobacter wuhouensis
36 reactions and 92 genes.
The model file names no subsystems; reactions are grouped by the subsystem or pathway that their identifiers have in BiGG, VMH, KEGG or MetaCyc, so a group may be only a fragment of its pathway.
The model names genes by KEGG entries, such as ecly:LI62_19135. These are probably homologs, not this organism's own genes.

1. Protein-N(pai)-phosphohistidine:sugar N(pai)-phosphotransferase (rxn06860_c), EC 2.7.1.69
   Ursin + Protein N-pros-phosphohistidine <=> Arbutin-6P + Protein histidine  (cytosol)
   Genes: ecly:LI62_19135 or enc:ECL_03747 or ebf:D782_0984

2. Arbutin 6-phosphate glucohydrolase (rxn03481_c), EC 3.2.1.86
   Arbutin-6P + H2O <=> Quinol + beta-D-Glucose 6-phosphate  (cytosol)
   Genes: echg:FY206_10480 or exf:BFV63_17280 or echg:FY206_08170 or enx:NI40_018175 or eclz:LI64_17105 or eau:DI57_18250 or sof:NCTC11214_02786 or eas:Entas_2901 or ecle:ECNIH2_16715

3. Glucokinase (rxn33404_c), EC 2.7.1.1, 2.7.1.2
   beta-D-Glucose + ATP <=> beta-D-Glucose 6-phosphate + ADP + H+  (cytosol)
   Genes: pve:UC34_05890 or rdp:RD2015_3675 or fmo:C4N19_01680 or taf:THA_1446 or byi:BYI23_A007240 or pmo:Pmob_0855 or aon:DEH84_11885 or bgl:bglu_1g08040 or eas:Entas_3127 or myl:C3E77_01360

4. Glucose-6-Phosphate Isomerase (rxn34220_c), EC 5.1.3.15, 5.3.1.9
   D-glucose-6-phosphate <=> beta-D-Glucose 6-phosphate  (cytosol)
   Genes: slm:BIZ42_09255 or ecle:ECNIH2_04315 or ecle:ECNIH2_02055 or ecly:LI62_03900 or eno:ECENHK_08895

5. Glucose-6-Phosphate Isomerase (rxn33486_c), EC 5.3.1.9
   beta-D-Glucose 6-phosphate <=> D-fructose-6-phosphate  (cytosol)
   Genes: ecle:ECNIH2_04315 or ecle:ECNIH2_02055 or ecly:LI62_03900

6. Salicin 6-phosphate glucohydrolase (rxn03482_c), EC 3.2.1.86
   Salicin-6P + H2O <=> Saligenin + beta-D-Glucose 6-phosphate  (cytosol)
   Genes: echg:FY206_10480 or exf:BFV63_17280 or echg:FY206_08170 or enx:NI40_018175 or eclz:LI64_17105 or eau:DI57_18250 or sof:NCTC11214_02786 or eas:Entas_2901 or ecle:ECNIH2_16715

7. Protein-N(pai)-phosphohistidine:sugar N(pai)-phosphotransferase (rxn06678_c), EC 2.7.1.69
   Salicin + Protein N-pros-phosphohistidine <=> Salicin-6P + Protein histidine  (cytosol)
   Genes: ecly:LI62_19135 or enc:ECL_03747 or ebf:D782_0984

8. Protein-N(pai)-phosphohistidine:sugar N(pai)-phosphotransferase (rxn15363_c), EC 2.7.1.69
   Protein N-pros-phosphohistidine + ALPHA-D-GLUCOSE <=> 6-O-phosphonato-alpha-D-glucopyranose + Protein histidine  (cytosol)
   Genes: ecan:CWI88_12670 or eclz:LI64_05495 or enc:ECL_03747 or ebg:FAI37_12565 or ern:BFV67_08170 or enx:NI40_017685

9. ATP:alpha-D-glucose 6-phosphotransferase (rxn38359_c), EC 2.7.1.1, 2.7.1.2
   ATP + ALPHA-D-GLUCOSE <=> ADP + H+ + 6-O-phosphonato-alpha-D-glucopyranose  (cytosol)
   Genes: pve:UC34_05890 or rdp:RD2015_3675 or fmo:C4N19_01680 or taf:THA_1446 or byi:BYI23_A007240 or pmo:Pmob_0855 or aon:DEH84_11885 or bgl:bglu_1g08040 or eas:Entas_3127 or myl:C3E77_01360

10. RXN-6182 (rxn38399_c), EC 5.3.1.9
   6-O-phosphonato-alpha-D-glucopyranose <=> 6-O-phosphonato-beta-D-fructofuranose  (cytosol)
   Genes: ecle:ECNIH2_04315 or ecle:ECNIH2_02055 or ecly:LI62_03900

11. D-fructose 1,6-diphosphatase (rxn30665_c), EC 3.1.3.11
   H2O + 1,6-di-O-phosphonato-beta-D-fructofuranose <=> Phosphate + 6-O-phosphonato-beta-D-fructofuranose  (cytosol)
   Genes: enx:NI40_021740 or ecli:ECNIH5_02535

12. 6-phosphofructokinase (rxn38004_c), EC 2.7.1.11
   ATP + 6-O-phosphonato-beta-D-fructofuranose <=> ADP + H+ + 1,6-di-O-phosphonato-beta-D-fructofuranose  (cytosol)
   Genes: ern:BFV67_08675 or ecan:CWI88_22285

13. 1,6-Diphosphofructose aldolase (rxn38097_c), EC 4.1.2.13
   1,6-di-O-phosphonato-beta-D-fructofuranose <=> Glycerone-phosphate + Glyceraldehyde3-phosphate  (cytosol)
   Genes: ecan:CWI88_07650 or ecli:ECNIH5_17810 or dov:DSCO28_33870 or eau:DI57_16820

14. Triosephosphate Isomerase (rxn33035_c), EC 5.3.1.1
   Glyceraldehyde3-phosphate <=> Glycerone-phosphate  (cytosol)
   Genes: eclz:LI64_21375

15. 3-phosphoglyceraldehyde dehydrogenase (rxn38113_c), EC 1.2.1.12, 1.2.1.59
   NAD + Glyceraldehyde3-phosphate + Phosphate <=> NADH + 1,3-Bisphospho-D-glycerate + H+  (cytosol)
   Genes: ecan:CWI88_11970 or eclz:LI64_12655 or kin:AB182_09920

16. 3-PGK (rxn38257_c), EC 2.7.2.3
   ATP + 3-Phosphoglycerate <=> ADP + 1,3-Bisphospho-D-glycerate  (cytosol)
   Genes: dsd:GD606_04755 or laz:A8A57_17320

17. ALCOHOL-DEHYDROG-RXN (rxn38034_c), EC 1.1.1.1, 1.1.1.71
   Ethanol + NAD <=> NADH + H+ + Acetaldehyde  (cytosol)
   Genes: enl:A3UG_10880 or acac:EYQ97_13520 or reh:H16_B1699 or reh:H16_B0517 or ecln:ECNIH4_10155 or gfe:Gferi_05060 or hya:HY04AAS1_1631 or exf:BFV63_11390 or eclx:LI66_22400

18. Aldehyde Dehydrogenase, Putative / Antiquitin, Putative (rxn31363_c), EC 1.2.1.3, 1.2.1.4, 1.2.1.5
   H2O + NADP + Acetaldehyde <=> NADPH + Acetate + 2 H+  (cytosol)
   Genes: ecle:ECNIH2_22650

19. Acetyl-Coa Synthetase (rxn30338_c), EC 6.2.1.1
   ATP + CoA + Acetate => PPi + AMP + Acetyl-CoA + H+  (cytosol)
   Genes: enl:A3UG_01625 or lok:Loa_02491 or hyb:Q5W_03760

20. DIHYDLIPACETRANS-RXN (rxn38077_c), EC 2.3.1.12
   Dihydrolipoamide + Acetyl-CoA <=> S-Acetyldihydrolipoamide + CoA  (cytosol)
   Genes: ekb:BFV64_03510

21. 2-(alpha-Hydroxyethyl)thiamine diphosphate:lipoamide (rxn34254_c), EC 1.2.4.1
   Lipoamide + 2-Hydroxyethyl-ThPP <=> TPP + S-Acetyldihydrolipoamide  (cytosol)
   Genes: ecan:CWI88_18390

22. pyruvate dehydrogenase E1 component alpha subunit (rxn31361_c), EC 1.2.4.1, 2.2.1.6, 4.1.1.1
   Pyruvate + TPP + H+ => CO2 + 2-Hydroxyethyl-ThPP  (cytosol)
   Genes: eclz:LI64_03685 or ecli:ECNIH5_00380 or eclx:LI66_22060 or eas:Entas_0679 or msa:Mycsm_04004 or eau:DI57_18320 or ebg:FAI37_10715 or ecan:CWI88_18390 or eau:DI57_19220 or rub:GBA63_11955 or ebg:FAI37_00890

23. pyruvate synthase (rxn35453_c), EC 1.2.7.-, 1.2.7.1
   2 Oxidizedferredoxin + CoA + Pyruvate <=> 2 Reducedferredoxin + CO2 + Acetyl-CoA + H+  (cytosol)
   Genes: eas:Entas_2316

24. Acetate--Coa Ligase (Adp-Forming) (rxn31758_c), EC 6.2.1.13
   ATP + CoA + Acetate <=> ADP + Phosphate + Acetyl-CoA  (cytosol)
   Genes: tag:Tagg_0726

25. Aldehyde Dehydrogenase, Putative (Aldh) (rxn31362_c), EC 1.2.1.3, 1.2.1.5
   H2O + NAD + Acetaldehyde <=> NADH + Acetate + 2 H+  (cytosol)
   Genes: eclz:LI64_02915

26. Itp:Oxaloacetate Carboxy-Lyase (Adding Itp; Phosphoenolpyruvate-Forming) (rxn00519_c), EC 4.1.1.32
   ITP + Oxaloacetate => IDP + CO2 + Phosphoenolpyruvate  (cytosol)
   Genes: tbz:BK011_03200 or tbm:BK010_04020

27. Gtp:Oxaloacetate Carboxy-Lyase (Adding Gtp;Phosphoenolpyruvate-Forming) (rxn00305_c), EC 4.1.1.32
   Oxaloacetate + GTP <=> CO2 + GDP + Phosphoenolpyruvate  (cytosol)
   Genes: tbz:BK011_03200 or tbm:BK010_04020

28. 14-3-2-protein (rxn37953_c), EC 4.2.1.11
   2-Phospho-D-glycerate <=> H2O + Phosphoenolpyruvate  (cytosol)
   Genes: ecan:CWI88_04590 or pfla:Pflav_081640

29. ATP:oxaloacetate carboxy-lyase (transphosphorylating) (rxn35519_c), EC 4.1.1.49
   ATP + Oxaloacetate <=> ADP + CO2 + Phosphoenolpyruvate  (cytosol)
   Genes: ekb:BFV64_21940

30. ATP:pyruvate 2-O-phosphotransferase (rxn35242_c), EC 2.7.1.40
   ADP + Phosphoenolpyruvate + H+ <=> ATP + Pyruvate  (cytosol)
   Genes: eclz:LI64_13035 or eas:Entas_1786

31. Alpha-D-Glucose-1-Phosphate Phosphohydrolase (rxn15095_c), EC 3.1.3.10
   H2O + Glucose-1-phosphate => Phosphate + ALPHA-D-GLUCOSE  (cytosol)
   Genes: ecly:LI62_08600 or esh:C1N69_22715

32. Ethanol:Cytochrome C Oxidoreductase (rxn03517_c), EC 1.1.2.8
   Pyrroloquinoline-quinone + Ethanol => Acetaldehyde + PQQH2  (cytosol)
   Genes: mec:Q7C_1053

33. Aldose 1-epimerase (rxn34185_c), EC 5.1.3.3
   D-Glucose <=> beta-D-Glucose  (cytosol)
   Genes: ern:BFV67_06185

34. Phosphoglucomutase (rxn33867_c), EC 5.4.2.2, 5.4.2.5
   Glucose-1-phosphate <=> D-glucose-6-phosphate  (cytosol)
   Genes: stur:STURON_00823 or eclz:LI64_06635

35. 2-Phospho-D-glycerate 2,3-phosphomutase (rxn35234_c), EC 5.4.2.1, 5.4.2.11, 5.4.2.12
   3-Phosphoglycerate <=> 2-Phospho-D-glycerate  (cytosol)
   Genes: leh:C3F35_04950 or ecls:LI67_001555 or enl:A3UG_03310 or bco:Bcell_0229

36. Enzyme N6-(Dihydrolipoyl)Lysine:Nad+ Oxidoreductase; Dihydrolipoyl Dehydrogenase (rxn31329_c), EC 1.8.1.4
   NAD + Dihydrolipoamide-E <=> NADH + H+ + Enzyme N6-(lipoyl)lysine  (cytosol)
   Genes: lee:DVA44_20020

Genes: ecan:CWI88_11970, eclz:LI64_12655, kin:AB182_09920, eclz:LI64_03685, ecli:ECNIH5_00380, eclx:LI66_22060, eas:Entas_0679, msa:Mycsm_04004, eau:DI57_18320, ebg:FAI37_10715, ecan:CWI88_18390, eau:DI57_19220, rub:GBA63_11955, ebg:FAI37_00890, ecan:CWI88_07650, ecli:ECNIH5_17810, dov:DSCO28_33870, eau:DI57_16820, ecly:LI62_19135, enc:ECL_03747, ebf:D782_0984, enl:A3UG_10880, acac:EYQ97_13520, reh:H16_B1699, reh:H16_B0517, ecln:ECNIH4_10155, gfe:Gferi_05060, hya:HY04AAS1_1631, exf:BFV63_11390, eclx:LI66_22400, tbz:BK011_03200, tbm:BK010_04020, ecly:LI62_08600, esh:C1N69_22715, ecan:CWI88_12670, eclz:LI64_05495, ebg:FAI37_12565, ern:BFV67_08170, enx:NI40_017685, ekb:BFV64_03510, pve:UC34_05890, rdp:RD2015_3675, fmo:C4N19_01680, taf:THA_1446, byi:BYI23_A007240, pmo:Pmob_0855, aon:DEH84_11885, bgl:bglu_1g08040, eas:Entas_3127, myl:C3E77_01360, enx:NI40_021740, ecli:ECNIH5_02535, eas:Entas_2316, enl:A3UG_01625, lok:Loa_02491, hyb:Q5W_03760, tag:Tagg_0726, slm:BIZ42_09255, ecle:ECNIH2_04315, ecle:ECNIH2_02055, ecly:LI62_03900, eno:ECENHK_08895, echg:FY206_10480, exf:BFV63_17280, echg:FY206_08170, enx:NI40_018175, eclz:LI64_17105, eau:DI57_18250, sof:NCTC11214_02786, eas:Entas_2901, ecle:ECNIH2_16715, mec:Q7C_1053, dsd:GD606_04755, laz:A8A57_17320, ecle:ECNIH2_22650, ern:BFV67_06185, ecan:CWI88_04590, pfla:Pflav_081640, ekb:BFV64_21940, stur:STURON_00823, eclz:LI64_06635, leh:C3F35_04950, ecls:LI67_001555, enl:A3UG_03310, bco:Bcell_0229, ern:BFV67_08675, ecan:CWI88_22285, eclz:LI64_02915, eclz:LI64_21375, eclz:LI64_13035, eas:Entas_1786, lee:DVA44_20020